PK08504.1 targets
Cannabis sativa, PlantRegMap

Method: promoter scan with the factor's binding motif, no further support

Genes with the motif in their promoter (434):
PK02490.1, PK04810.1_3, PK06132.1_3, PK06833.1, PK13952.1_7, PK04420.1_3, PK05554.1, PK00921.1, PK15028.1, PK01934.1, PK06803.1_5, PK29818.1, PK10837.1, PK18978.1, PK05997.2, PK11656.1, PK14526.1_2, PK29819.1, PK11605.1_3, PK18402.1_4, PK01805.1_2, PK12731.1_3, PK03374.7, PK10655.1, PK00836.1,
PK20717.3_5, PK19439.2, PK29563.1, PK18659.1, PK13282.1_4, PK20538.1, PK18835.1, PK15307.1, PK29241.1, PK15076.1, PK21055.1_2, PK27533.1_2, PK13978.1_2, PK03088.1, PK27064.1, PK12039.1_4, PK23261.1_2, PK08829.1_2, PK04631.1, PK07450.2_2, PK09491.1_2, PK11526.4, PK03571.1_2, PK27070.1_194, PK20393.1,
PK01975.1_2, PK14933.1_3, PK03585.1_2, PK00831.2_3, PK28112.1_3, PK17783.1_3, PK01487.1_140, PK11787.1_2, PK04301.1_3, PK02301.1_2, PK22620.1_2, PK07489.3, PK25834.1_64, PK13223.1_2, PK22691.1, PK13692.3, PK21705.1_2, PK01556.2_4, PK26829.1, PK15299.1, PK25369.1, PK06692.7, PK02987.3, PK24679.1_2, PK02987.4_10,
PK02788.1_2, PK12131.2, PK11060.2_2, PK12488.1_2, PK17529.1_6, PK17250.1_3, PK29396.1, PK28843.1_3, PK24594.1, PK11605.1_4, PK26189.1, PK02932.1_6, PK08123.2, PK01681.2_3, PK17369.1_34, PK14478.1_5, PK09993.6, PK28414.1, PK14924.1_5, PK08237.4, PK03088.1_2, PK24956.1, PK11206.1, PK10481.1, PK19526.1_4,
PK15304.2, PK00164.1_3, PK05754.1, PK01614.1, PK02987.2_250, PK10837.1_2, PK24355.1, PK13238.1, PK28621.1_2, PK23058.1_2, PK01556.2, PK21381.1_7, PK06692.7_2, PK12232.1, PK14019.1, PK26640.1_2, PK15299.1_2, PK16250.1, PK03927.1, PK20391.1_2, PK09375.1_3, PK20600.1, PK20683.1_10, PK24376.1_4, PK00973.1_2,
PK05450.1_2, PK19740.1_2, PK29151.1_2, PK00507.2_2, PK17250.1_2, PK28595.1, PK07571.1, PK03695.1, PK27527.1_2, PK08262.1, PK18393.1_2, PK11682.1, PK00973.2, PK01556.1_6, PK16098.3, PK15504.1, PK00300.1_5, PK01487.1_626, PK18152.2_2, PK23115.1_2, PK10073.14, PK00260.1_132, PK00803.1, PK15238.1_4, PK07945.1_2,
PK05622.1, PK02213.2, PK24679.1_3, PK11631.2_2, PK20255.1_2, PK02028.2, PK02987.2_6, PK10748.2, PK05554.2, PK12339.2, PK08829.1_3, PK12688.1_2, PK29692.1_2, PK13676.1_2, PK06367.1_2, PK23115.1, PK27170.1, PK17291.9_3, PK19526.1, PK09766.1, PK14319.7_2, PK01370.1_2, PK02028.2_2, PK19740.1, PK02987.1,
PK10337.1, PK26605.2, PK02677.2_153, PK02465.2, PK02357.1, PK19389.1_3, PK07162.1, PK09066.1_2, PK02677.1_121, PK04029.1_6, PK05554.1_2, PK26805.1_5, PK27983.1, PK12559.1, PK12131.5_2, PK00610.3_2, PK13773.3_2, PK29791.1_2, PK13176.1, PK02275.1, PK27915.1, PK00973.1, PK17629.1_2, PK13431.1, PK13223.1,
PK27527.1, PK15227.1_2, PK06176.1_2, PK24493.1, PK02987.2_162, PK13743.1, PK17783.1, PK03980.1_3, PK09222.1_2, PK14152.1, PK22520.1_2, PK17249.1, PK23402.1, PK26063.1, PK18393.1, PK17249.1_2, PK00836.1_2, PK27170.1_2, PK09620.1_2, PK01975.2, PK08520.2, PK09965.1, PK09741.2_2, PK06269.1_3, PK26554.1_4,
PK01681.2_2, PK28908.1, PK01023.14_44, PK23058.1, PK14953.1_2, PK28995.1_4, PK03571.1, PK14953.1, PK28336.1_2, PK14953.1_3, PK23452.1, PK23775.1_3, PK17291.2_6, PK14212.1_2, PK09001.1_6, PK12616.1_3, PK12339.1, PK10549.1_3, PK18659.1_2, PK10983.4_9, PK11628.1, PK12583.4_2, PK03937.2_2, PK29387.1, PK12141.1,
PK08520.1, PK05330.1, PK04169.2_3, PK12131.1_2, PK13827.2, PK22159.1, PK07924.1, PK20752.1_2, PK17769.1, PK13827.1_2, PK15227.1_7, PK16506.1_19, PK16306.3, PK14721.1, PK29562.1_2, PK24186.1_3, PK08717.1_3, PK03980.1_2, PK09620.1_3, PK12520.2_2, PK05893.1_2, PK00510.1_2, PK14838.1, PK19826.2_2, PK22887.2_2,
PK05430.3, PK07200.1, PK01995.1, PK11605.1_5, PK20752.1_3, PK20462.1, PK05754.1_2, PK02677.2_226, PK11992.3_2, PK25430.1_2, PK16250.4_8, PK00973.2_2, PK12339.2_2, PK20055.1, PK07571.1_3, PK28147.1, PK21004.1, PK16098.1_2, PK11202.1, PK10892.1, PK10065.1_2, PK10498.2, PK04595.2, PK11060.2, PK01392.2,
PK03582.1_2, PK00831.1_3, PK20340.1_4, PK24664.1, PK23299.1_2, PK01106.1, PK00510.1, PK29067.1_4, PK15304.1, PK12751.1, PK09993.3, PK16727.3, PK14051.2, PK14526.1, PK14532.1, PK17250.1, PK24283.2_5, PK01305.1_2, PK18152.2_3, PK05725.1, PK08829.1, PK07319.1, PK29573.1_2, PK02987.4_215, PK01370.1_3,
PK24469.1, PK16299.1_335, PK20947.1, PK24469.1_2, PK28339.3, PK11446.1_7, PK24004.1, PK02987.4_293, PK24425.1, PK02987.2_177, PK17557.2, PK10337.2, PK11938.1_3, PK12559.1_2, PK22620.1, PK14911.3, PK15786.1, PK16299.1_50, PK06176.1_3, PK12677.1_4, PK02085.2, PK24583.1, PK13177.1, PK24529.1, PK22590.1,
PK19439.2_2, PK26640.1, PK23299.1_44, PK17956.1_2, PK19352.1, PK01487.1_619, PK26878.1, PK10065.1, PK09741.2_3, PK17345.1, PK09620.1, PK05893.1, PK04029.2_6, PK09066.3, PK22430.1_4, PK02677.2_145, PK10498.1_4, PK23045.1, PK08123.1, PK15046.1_2, PK09133.1_3, PK08262.1_2, PK01128.1, PK17845.1_2, PK26094.1_2,
PK01681.1_4, PK07489.1_4, PK09415.2, PK15642.1, PK28151.1, PK00507.1_2, PK02628.1, PK09679.1, PK11992.2_3, PK04595.1, PK21381.1_6, PK24664.1_2, PK10748.1, PK13486.1_6, PK20719.1_2, PK02932.1_32, PK02987.4_113, PK10331.1, PK01023.13_6, PK22705.1, PK11787.1_4, PK20599.1_2, PK02987.4_196, PK23236.1, PK16564.1_2,
PK09133.1, PK28843.1_2, PK24610.1, PK29313.1, PK16241.5, PK16908.1_2, PK19524.1, PK23456.1_6, PK26784.1, PK12616.1_2, PK09127.1, PK08717.2_2, PK14212.1, PK27533.1, PK21437.1, PK06132.1_2, PK11890.1, PK24956.2, PK16299.1_262, PK09741.2, PK01445.1_2, PK16762.1_2, PK03001.1, PK03273.1_3, PK17369.1_63,
PK08094.2, PK04326.1, PK17794.1_2, PK10289.1, PK11605.1, PK21013.1, PK12339.1_2, PK17629.1_3, PK00324.1
